A KEGG organism pathway
Organism: Anaeromyxobacter dehalogenans 2CP-1 (Prokaryotes > Bacteria > Myxococcota > Anaeromyxobacter)
The steps and any description are KEGG's general ones. This genome's genes are matched to them by orthology.

## Reactions
Palmitoyl-CoA => Hexadecanoic acid. Palmitoyl-CoA + H2O <=> CoA + Hexadecanoic acid (R01274, EC 3.1.2.2, 3.1.2.-). Catalysed by acyl-CoA thioesterase I: A2cp1_0086, A2cp1_1918.
Stearoyl-CoA => Oleoyl-CoA. Stearoyl-CoA + 2 Ferrocytochrome b5 + Oxygen + 2 H+ <=> Oleoyl-CoA + 2 Ferricytochrome b5 + 2 H2O (R02222, EC 1.14.19.1). Catalysed by stearoyl-CoA desaturase (Delta-9 desaturase): A2cp1_2221.
Palmitoyl-CoA => Palmitoleoyl-CoA. Palmitoyl-CoA + 2 Ferrocytochrome b5 + Oxygen + 2 H+ <=> Palmitoleoyl-CoA + 2 Ferricytochrome b5 + 2 H2O (R12173, EC 1.14.19.1). Catalysed by stearoyl-CoA desaturase (Delta-9 desaturase): A2cp1_2221.

The pathway described above: Biosynthesis of unsaturated fatty acids - Anaeromyxobacter dehalogenans 2CP-1
KEGG pathway acp01040
Class: Metabolism > Lipid metabolism
